A KEGG organism pathway
Organism: Cololabis saira (Pacific saury) (Eukaryotes > Animals > Fishes > other Teleostei)
Projected from a reference pathway through KEGG orthologs, so not all of it need apply to this organism.

Reaction sequence 1 (genes listed for only part of it):
1) L-Aspartate => Iminoaspartate. L-Aspartate + NAD+ <=> Iminoaspartate + NADH + H+ (R07410, EC 1.4.1.21). Catalysed by aspartate dehydrogenase: aspdh (133422455). Alternatively: L-Aspartate + NADP+ <=> Iminoaspartate + NADPH + H+ (R07407, EC 1.4.1.21). Catalysed by aspartate dehydrogenase: aspdh.
2) Iminoaspartate => Quinolinate. Reaction R04292. No gene is listed for this step.
3) Quinolinate => Nicotinate D-ribonucleotide. Nicotinate D-ribonucleotide + Diphosphate + CO2 <=> Quinolinate + 5-Phospho-alpha-D-ribose 1-diphosphate (R03348, EC 2.4.2.19). Catalysed by nicotinate-nucleotide pyrophosphorylase (carboxylating): 133453818.
4) Nicotinate D-ribonucleotide <=> Deamino-NAD+. ATP + Nicotinate D-ribonucleotide <=> Diphosphate + Deamino-NAD+ (R03005, EC 2.7.7.1, 2.7.7.18). Catalysed by nicotinamide mononucleotide adenylyltransferase: nmnat2 (133451773), 133452203, nmnat1 (133457288).
5) Deamino-NAD+ => NAD+. ATP + Deamino-NAD+ + L-Glutamine + H2O <=> AMP + Diphosphate + NAD+ + L-Glutamate (R00257, EC 6.3.5.1). Catalysed by NAD+ synthase (glutamine-hydrolysing): nadsyn1 (133419169).

Further reactions:
  Nicotinate D-ribonucleotide <=> Nicotinate. Nicotinate D-ribonucleotide + Diphosphate + ADP + Orthophosphate <=> Nicotinate + 5-Phospho-alpha-D-ribose 1-diphosphate + ATP + H2O + H+ (R01724, EC 6.3.4.21). Catalysed by nicotinate phosphoribosyltransferase: naprt (133458678).
  Nicotinate D-ribonucleotide => Nicotinate D-ribonucleoside. Nicotinate D-ribonucleotide + H2O <=> Nicotinate D-ribonucleoside + Orthophosphate (R03346, EC 3.1.3.5). Catalysed by 5'-nucleotidase: nt5c1aa (133460489), 133462460.
  Nicotinate D-ribonucleoside <=> Nicotinate. Nicotinate D-ribonucleoside + Orthophosphate <=> Nicotinate + alpha-D-Ribose 1-phosphate + H+ (R02295, EC 2.4.2.1). Catalysed by purine-nucleoside phosphorylase: pnp5a (133420041), pnp4b (133440558), pnp6 (133444491), pnp4a (133449330), 133452524.
  Nicotinate D-ribonucleoside => Nicotinate D-ribonucleotide. Nicotinate D-ribonucleotide + ADP <=> Nicotinate D-ribonucleoside + ATP (R03347, EC 2.7.1.173). Catalysed by nicotinamide/nicotinate riboside kinase: mibp2 (133419971), nmrk1 (133450629), 133452420, 133454744, mibp (133458420).
  Deamino-NAD+ => Nicotinate D-ribonucleotide. Deamino-NAD+ + H2O <=> AMP + Nicotinate D-ribonucleotide (R03004, EC 3.6.1.22, 3.6.1.9). Catalysed by ectonucleotide pyrophosphatase/phosphodiesterase family member 1/3: enpp1 (133418383), 133460710; NAD+ diphosphatase: nudt13 (133418887), nudt12 (133451340).
  NAD+ => Nicotinamide. NAD+ + H2O <=> Nicotinamide + ADP-ribose (R00102, EC 3.2.2.6). Catalysed by ADP-ribosyl cyclase 1: 133423196, 133423198, 133423381, 133445545; NAD(+) hydrolase SARM1: sarm1 (133441714).
  1-Methylnicotinamide => N1-Methyl-4-pyridone-5-carboxamide. 1-Methylnicotinamide + Oxygen + H2O <=> N1-Methyl-4-pyridone-5-carboxamide + Hydrogen peroxide + H+ (R04085, EC 1.2.3.1). Catalysed by aldehyde oxidase: aox6 (133425360).
  1-Methylnicotinamide => N1-Methyl-2-pyridone-5-carboxamide. 1-Methylnicotinamide + Oxygen + H2O <=> N1-Methyl-2-pyridone-5-carboxamide + Hydrogen peroxide + H+ (R08408, EC 1.2.3.1). Catalysed by aldehyde oxidase: aox6.
  NAD+ => Nicotinamide D-ribonucleotide. NAD+ + H2O <=> AMP + Nicotinamide D-ribonucleotide (R00103, EC 3.6.1.22, 3.6.1.9). Catalysed by ectonucleotide pyrophosphatase/phosphodiesterase family member 1/3: enpp1, 133460710; NAD+ diphosphatase: nudt13, nudt12.
  Nicotinamide D-ribonucleotide <=> NAD+. ATP + Nicotinamide D-ribonucleotide <=> Diphosphate + NAD+ (R00137, EC 2.7.7.1, 2.7.7.18). Catalysed by nicotinamide mononucleotide adenylyltransferase: nmnat2, 133452203, nmnat1.
  NAD+ => NADP+. ATP + NAD+ <=> ADP + NADP+ (R00104, EC 2.7.1.23). Catalysed by NAD+ kinase: nadkb (133452573), nadka (133457415).
  NADP+ => Nicotinamide. NADP+ + Nicotinate <=> Nicotinamide + Nicotinic acid adenine dinucleotide phosphate (R00119, EC 2.4.99.20). Catalysed by ADP-ribosyl cyclase 1: 133423196, 133423198, 133423381, 133445545.
  NAD+ => Nicotinamide. NAD+ + Histone N6-acetyl-L-lysine + H2O <=> Nicotinamide + Histone-L-lysine + O-Acetyl-ADP-ribose + H+ (R10633, EC 2.3.1.286). Catalysed by NAD-dependent protein deacetylase sirtuin 1: sirt1 (133463614); NAD-dependent protein deacetylase sirtuin 2: sirt2 (133441573); NAD-dependent protein deacetylase sirtuin 3: sirt3 (133419708), si:dkey-103i16.6 (133444776); NAD-dependent protein deacetylase/lipoamidase sirtuin 4: sirt4 (133448575); NAD-dependent protein deacetylase sirtuin 6: sirt6 (133452621); NAD-dependent protein deacetylase sirtuin 7: sirt7 (133452854).
  NAD+ => Nicotinamide. NAD+ + Protein N6-acetyl-L-lysine + H2O <=> Nicotinamide + Protein lysine + O-Acetyl-ADP-ribose + H+ (R10634, EC 2.3.1.286). Catalysed by NAD-dependent protein deacetylase sirtuin 1: sirt1; NAD-dependent protein deacetylase sirtuin 2: sirt2; NAD-dependent protein deacetylase sirtuin 3: sirt3, si:dkey-103i16.6; NAD-dependent protein deacetylase/lipoamidase sirtuin 4: sirt4; NAD-dependent protein deacetylase sirtuin 6: sirt6; NAD-dependent protein deacetylase sirtuin 7: sirt7.
  NAD+ <=> NADP+. NADPH + NAD+ + H+ <=> NADP+ + NADH + H+ (R13176, EC 7.1.1.1). Catalysed by proton-translocating NAD(P)+ transhydrogenase: nnt (133455307), 133459747.
  Nicotinamide D-ribonucleotide <=> Nicotinamide. Nicotinamide D-ribonucleotide + Diphosphate <=> Nicotinamide + 5-Phospho-alpha-D-ribose 1-diphosphate (R01271, EC 2.4.2.12). Catalysed by nicotinamide phosphoribosyltransferase: nampt1 (133423793), nampt2 (133449546).
  Nicotinamide D-ribonucleotide => Nicotinamide-beta-riboside. Nicotinamide D-ribonucleotide + H2O <=> Nicotinamide-beta-riboside + Orthophosphate (R02323, EC 3.1.3.5). Catalysed by 5'-nucleotidase: nt5c1aa, 133462460.
  Nicotinamide-beta-riboside <=> Nicotinamide. Nicotinamide-beta-riboside + Orthophosphate <=> Nicotinamide + alpha-D-Ribose 1-phosphate (R02294, EC 2.4.2.1). Catalysed by purine-nucleoside phosphorylase: pnp5a, pnp4b, pnp6, pnp4a, 133452524.
  Nicotinamide-beta-riboside => Nicotinamide D-ribonucleotide. ATP + Nicotinamide-beta-riboside <=> ADP + Nicotinamide D-ribonucleotide (R02324, EC 2.7.1.22). Catalysed by nicotinamide/nicotinate riboside kinase: mibp2, nmrk1, 133452420, 133454744, mibp.

Name of this pathway: Nicotinate and nicotinamide metabolism - Cololabis saira (Pacific saury)
KEGG pathway csai00760
Class: Metabolism > Metabolism of cofactors and vitamins

Modules complete in this genome:
  NAD biosynthesis, tryptophan => quinolinate => NAD (M00912)
